Menaquinone biosynthesis in Cyprinodon variegatus

Class: Quinol/quinone metabolism. Proteins placed by automatic annotation (unreviewed entries).

Member: 4-hydroxybenzoate polyprenyltransferase (EC 2.5.1.39). Genes: ENSCVAG00000001861.1 (A0A3Q2FD67)
  menadiol + (2E,6E,10E)-geranylgeranyl diphosphate = menaquinol-4 + diphosphate [RHEA:74083]
  all-trans-decaprenyl diphosphate + 4-hydroxybenzoate = 4-hydroxy-3-(all-trans-decaprenyl)benzoate + diphosphate [RHEA:44564]
